Bacterial invasion of epithelial cells - Daphnia magna (water flea)
KEGG pathway dmk05100
Organism: Daphnia magna (water flea) (Eukaryotes > Animals > other Arthropods > Crustaceans)
Derived from the reference map by orthology, which does not show that the pathway is active here.
Class: Human Diseases > Infectious disease: bacterial

Interactions and regulation (reference wiring, genes placed by orthology):
  arm is linked to alpha-Cat (relation type not given).
  116922074 [SRC] activates Cortactin and Fak.
  Cortactin activates shi.
  mys/116927908 [ITGA5] activates Ilk.
  Ilk phosphorylates Pax.
  Pax activates 116919128 [ACTB_G1] group (116919128 [ACTB_G1], 116925281 [ACTB_G1], 116926243 [ACTB_G1], 116930346 [ACTB_G1], 116930638 [ACTB_G1], 123473917 [ACTB_G1]).
  Pi3K92E group (Pi3K92E, 116919990 [PIK3R1_2_3], 116922034 [PIK3R1_2_3], 116918206 [PIK3CA_B_D]) activates Cdc42.
  Crk activates mbc.
  mbc activates Mtl group (Mtl, 116918968 [RAC1], 116923519 [RAC1], 116923527 [RAC1], 116924503 [RAC1], 123472507 [RAC1], 123472509 [RAC1]).
  Arp2 group (Arp2, Arp3, Arpc5, Arpc4, Arpc3A, Arpc1, Arpc2) activates 116919128 [ACTB_G1] group.
  Rho1 activates 116919128 [ACTB_G1] group.
  Vinc activates 116919128 [ACTB_G1] group.

Genes:
  arm (116927777): armadillo segment polarity protein isoform X1 [K02105]
  alpha-Cat (116919844): catenin alpha isoform X1 [K05691]
  116919990: phosphatidylinositol 3-kinase regulatory subunit gamma [K02649]
  116922034: phosphatidylinositol 3-kinase regulatory subunit beta isoform X1 [K02649]
  Pi3K92E (116918205): phosphatidylinositol 4,5-bisphosphate 3-kinase catalytic subunit beta isoform [K00922; EC 2.7.1.153]
  116918206: phosphatidylinositol 4,5-bisphosphate 3-kinase catalytic subunit alpha isoform [K00922; EC 2.7.1.153]
  Crk (116921290): adapter molecule Crk-like [K04438]
  mbc (116931664): dedicator of cytokinesis protein 1 isoform X1 [K13708]
  Cdc42 (116915469): cdc42 homolog [K04393]
  116918968: ras-related C3 botulinum toxin substrate 1 [K04392]
  116923519: ras-like GTP-binding protein RhoL [K04392]
  116923527: ras-like GTP-binding protein RhoL [K04392]
  116924503: ras-like GTP-binding protein RhoL isoform X1 [K04392]
  Mtl (116927387): ras-related C3 botulinum toxin substrate 1 [K04392]
  123472507: ras-like GTP-binding protein RhoL [K04392]
  123472509: ras-like GTP-binding protein RhoL [K04392]
  Arp2 (116926212): actin-related protein 2 isoform X1 [K17260]
  Arp3 (116917132): actin-related protein 3 [K18584]
  Arpc1 (116927618): actin-related protein 2/3 complex subunit 1A-B [K05757]
  Arpc2 (116923258): actin-related protein 2/3 complex subunit 2 [K05758]
  Arpc3A (116921515): actin-related protein 2/3 complex subunit 3 [K05756]
  Arpc4 (116930423): actin-related protein 2/3 complex subunit 4 [K05755]
  Arpc5 (116927930): actin-related protein 2/3 complex subunit 5-B [K05754]
  116919128: actin, muscle [K05692]
  116925281: actin, muscle [K05692]
  116926243: actin, clone 403 [K05692]
  116930346: actin, clone 403 [K05692]
  116930638: actin, clone 403-like [K05692]
  123473917: actin, muscle [K05692]
  Septin1 (116928854): septin-1 [K16942]
  116918334: septin homolog spn2-like [K16938]
  116926297: septin-2 isoform X1 [K16939]
  116930129: E3 ubiquitin-protein ligase CBL [K04707; EC 2.3.2.27]
  123466572: LOW QUALITY PROTEIN: E3 ubiquitin-protein ligase CBL-like [K04707; EC 2.3.2.27]
  shi (116928140): dynamin isoform X2 [K01528; EC 3.6.5.5]
  Chc (116916619): LOW QUALITY PROTEIN: clathrin heavy chain 1 [K04646]
  116921206: caveolin-1 [K06278]
  116925854: caveolin-3 [K12959]
  Cortactin (116926514): LOW QUALITY PROTEIN: src substrate cortactin [K06106]
  116922074: tyrosine-protein kinase Fyn [K05704; EC 2.7.10.2]
  Fak (116919188): focal adhesion kinase 1-like [K05725; EC 2.7.10.2]
  Pax (116917408): paxillin isoform X1 [K05760]
  116927908: integrin alpha-5 [K06484]
  mys (116916643): integrin beta-PS isoform X1 [K05719]
  Ilk (116921821): integrin-linked protein kinase [K06272; EC 2.7.11.1]
  PolZ2 (116917770): mitotic spindle assembly checkpoint protein MAD2B [K13728]
  Rho1 (116922128): ras-like GTP-binding protein Rho1 isoform X2 [K04513]
  Vinc (116928279): vinculin [K05700]
